very long chain fatty acid biosynthesis I

Organism: Brassica oleracea var. capitata
Source: Boleracea_capitataCyc enzyme list, placed on PMN pathways by enzyme name (computationally predicted pathway/genome database)

Steps:
1. a very-long-chain 2,3,4-saturated fatty acyl CoA + malonyl-CoA => a very-long-chain 3-oxoacyl-CoA + CO2 + coenzyme A (EC 2.3.1.199; RXN-7697)
   enzyme: very-long-chain 3-ketoacyl-CoA synthase, encoded by Bol009144, Bol026484, Bol045732, Bol023412, Bol044833, Bol004909, Bol011606, Bol018447, Bol033231, Bol008368, Bol037325, Bol042645, Bol042644, Bol015297, Bol012686, Bol010081, Bol007601, Bol041156, Bol040715, Bol026858, Bol040874, Bol034957, Bol024192, Bol024445, Bol028663, Bol033067, Bol031851, Bol031933, Bol005019, Bol026133, Bol013648, Bol034683, Bol034681
2. a very-long-chain 3-oxoacyl-CoA + NADPH + H+ => a very-long-chain (3R)-3-hydroxyacyl-CoA + NADP+ (EC 1.1.1.330; RXN-7698)
   enzyme: very-long-chain 3-oxoacyl-CoA reductase, encoded by Bol025556, Bol008019, Bol015282, Bol035239, Bol010103, Bol012832, Bol042923, Bol042147, Bol043251, Bol027621, Bol009583, Bol009585, Bol014937
3. a very-long-chain (3R)-3-hydroxyacyl-CoA => a very-long-chain (2E)-2-enoyl-CoA + H2O (EC 4.2.1.134; RXN-11750)
   enzyme: very-long-chain 3-hydroxyacyl-CoA dehydratase, encoded by Bol008741, Bol043655, Bol008903
4. a very-long-chain (2E)-2-enoyl-CoA + NADPH + H+ => a very-long-chain 2,3,4-saturated fatty acyl CoA + NADP+ (EC 1.3.1.93; RXN-7711)
   enzyme: very-long-chain enoyl-CoA reductase, encoded by Bol044348, Bol008655

Genes (51): Bol009144, Bol026484, Bol045732, Bol023412, Bol044833, Bol004909, Bol011606, Bol018447, Bol033231, Bol008368, Bol037325, Bol042645, Bol042644, Bol015297, Bol012686, Bol010081, Bol007601, Bol041156, Bol040715, Bol026858, Bol040874, Bol034957, Bol024192, Bol024445, Bol028663, Bol033067, Bol031851, Bol031933, Bol005019, Bol026133, Bol013648, Bol034683, Bol034681, Bol025556, Bol008019, Bol015282, Bol035239, Bol010103, Bol012832, Bol042923, Bol042147, Bol043251, Bol027621, Bol009583, Bol009585, Bol014937, Bol008741, Bol043655, Bol008903, Bol044348, Bol008655

Identifier: PWY-5080
Synonyms: VLCFAs biosynthesis I; VLCFAs biosynthesis
Pathway class: Fatty Acid Biosynthesis
Evidence in the reference record: computational

Summary (from the reference record of this pathway):
A significant amount of the fatty acids synthesized in animals by the cytosolic enzyme complex fatty acid synthase (FAS) or taken up by the diet are further elongated into very long chain fatty acids (VLCFAs), which are at least 22 carbons in length. VLCFAs are also important in plants, where they are the main constituents of hydrophobic polymers (such as cuticular waxes, seed oils and membrane sphigolipids) that prevent dessication at the leaf surface and provide stability to pollen grains [PMID 15277688]. VLCFAs are synthesized in the endoplasmic reticulum by sequential addition of C2 moieties from malonyl-CoA to preformed C18 acyl groups derived from the de novo fatty acid biosynthesis pathway. Each elongation cycle is composed of 4 reactions, similar to that of de novo fatty acid biosynthesis, condensation of a long-chain acyl-CoA and malonyl-CoA to form a 3-oxoacyl-CoA, reduction to a 3-hydroxyacyl-CoA, dehydration to a trans-2,3-dehydroacyl-CoA, and a final reduction to yield a chain-elongated fatty acyl-CoA [PMID 16564093]. Unlike in de novo fatty acid biosynthesis, malonyl-CoA rather than a malonyl-[acp] is used in the condensing reaction. The elongation cycle is catalyzed by a membrane-bound enzyme complex, the elongase [PMID 10907783], which is composed of four enzymes, 3-ketoacyl-CoA synthase or condensing enzyme [PMID 11341960], 3-ketoacyl-CoA reductase, 3-hydroxyacyl-CoA dehydratase and enoyl-CoA reductase [PMID 15829606]. Substrate and tissue specificity of VLCFAs elongation is determined by the condensing enzyme, which catalyzes the rate-limiting reaction. Both saturated and unsaturated fatty acids are elongated via this pathway. Both NADPH and NADH were shown used as the effective reducing power in the two reduction steps, however in many reported cases NADPH is the 'preferred' reductant (reviewed in [PMID 8190743] and [PMID 16564093]).
